Pathway: mRNA surveillance pathway - Salpingoeca rosetta
KEGG pathway sre03015
Organism: Salpingoeca rosetta (Eukaryotes > Protists > other Opisthokonta > Choanoflagellates)
Derived from the reference map by orthology, which does not show that the pathway is active here.
Class: Genetic Information Processing > Translation

[Interactions and regulation (reference wiring, genes placed by orthology)]
* Key: -> activation, -| inhibition, => induced expression, =| repressed expression, --- binding, -+- dissociation, ..> indirect effect, -/- lost interaction, ... state change.
* PTSG_08662 [NUDT21] --- PTSG_08110 [CPSF6_7]
* PTSG_04133 [CLP1] --- PTSG_03416 [PCF11]
* the complex of PTSG_04166 [FIP1L1] + PTSG_00171 [CPSF3] + PTSG_02804 [CPSF2] + PTSG_08901 [CPSF1] + PTSG_11997 [CPSF4] --- the complex of PTSG_06778 [PFS2] + PTSG_04168 [WDR82] + PTSG_04836 [PPP1C]/PTSG_06508 [PPP1C]/PTSG_11302 [PPP1C]
* PTSG_01531 [SYMPK] --- the complex of PTSG_03437 [CSTF1] + PTSG_08350 [CSTF2] + PTSG_08065 [CSTF3]
* PTSG_00734 [MSI]/PTSG_07420 [MSI]/PTSG_11272 [MSI] --- PTSG_00943 [PABPC]/PTSG_00992 [PABPC]/PTSG_06559 [PABPC]
* PTSG_05232 [ETF1] --- PTSG_07964 [UPF2]
* PTSG_07964 [UPF2] --- PTSG_07771 [ERF3]
* PTSG_07771 [ERF3] --- PTSG_00943 [PABPC]/PTSG_00992 [PABPC]/PTSG_06559 [PABPC]
* PTSG_06227 [SMG1] --- PTSG_04079 [PPP2C] group (PTSG_04079 [PPP2C], PTSG_04391 [PPP2C], PTSG_06936 [PPP2R1], PTSG_10929 [PPP2R2], PTSG_07435 [PPP2R3], PTSG_09429 [PPP2R3], PTSG_01506 [PPP2R5])
* PTSG_08910 [HBS1] --- PTSG_11088 [PELO]

[Genes]
* PTSG_10902: RNA-binding protein 8A [K12876]
* PTSG_00257: mago nashi domain-containing protein [K12877]
* PTSG_01640: eIF4AIII-PA [K13025; EC 5.6.2.7]
* PTSG_04759: histone deacetylase complex subunit [K14324]
* PTSG_00373: uncharacterized protein [K13114]
* PTSG_10752: uncharacterized protein [K14325]
* PTSG_03838: uncharacterized protein [K12881]
* PTSG_04097: uncharacterized protein [K12881]
* PTSG_00568: ATP-dependent RNA helicase eIF4A [K18655; EC 5.6.2.7]
* PTSG_03615: uncharacterized protein [K14284]
* PTSG_10070: uncharacterized protein [K14294]
* PTSG_01801: PWI domain-containing protein [K13171]
* PTSG_01269: uncharacterized protein [K00565; EC 2.1.1.56]
* PTSG_05149: uncharacterized protein [K14396]
* PTSG_08662: uncharacterized protein [K14397]
* PTSG_08110: uncharacterized protein [K14398]
* PTSG_03248: uncharacterized protein [K14376; EC 2.7.7.19]
* PTSG_04133: uncharacterized protein [K14399; EC 2.7.1.78]
* PTSG_03416: uncharacterized protein [K14400]
* PTSG_08901: uncharacterized protein [K14401]
* PTSG_02804: uncharacterized protein [K14402]
* PTSG_00171: cleavage and polyadenylation specificity factor subunit 3 [K14403; EC 3.1.27.-]
* PTSG_11997: mRNA 3'-end-processing protein yth1 [K14404]
* PTSG_04166: uncharacterized protein [K14405]
* PTSG_06778: uncharacterized protein [K15542]
* PTSG_04168: uncharacterized protein [K14962]
* PTSG_04836: serine/threonine protein phosphatase 1 [K06269; EC 3.1.3.16]
* PTSG_06508: phosphatase 1 [K06269; EC 3.1.3.16]
* PTSG_11302: phosphatase 1 [K06269; EC 3.1.3.16]
* PTSG_00231: RNA polymerase II subunit
* PTSG_03437: uncharacterized protein [K14406]
* PTSG_08350: uncharacterized protein [K14407]
* PTSG_08065: uncharacterized protein [K14408]
* PTSG_01531: uncharacterized protein [K06100]
* PTSG_00734: uncharacterized protein [K14411]
* PTSG_07420: RNA binding protein [K14411]
* PTSG_11272: RNA-binding protein Musashi-1 [K14411]
* PTSG_00943: polyadenylate binding protein [K13126]
* PTSG_00992: polyadenylate binding protein [K13126]
* PTSG_06559: poly(A)-binding protein [K13126]
* PTSG_05232: eukaryotic peptide chain release factor subunit [K03265]
* PTSG_07771: eukaryotic polypeptide chain release factor 3 [K03267]
* PTSG_07964: uncharacterized protein [K14327]
* PTSG_06227: uncharacterized protein [K08873; EC 2.7.11.1]
* PTSG_04079: phosphatase 2A [K04382; EC 3.1.3.16]
* PTSG_04391: serine/threonine-protein phosphatase PP2A catalytic subunit [K04382; EC 3.1.3.16]
* PTSG_00513: phosphatase 2A regulatory subunit
* PTSG_06936: uncharacterized protein [K03456]
* PTSG_10929: Ppp2r2a protein [K04354]
* PTSG_07435: uncharacterized protein [K11583]
* PTSG_09429: uncharacterized protein [K11583]
* PTSG_01506: T-cell receptor beta chain ANA 11, variant [K11584]
* PTSG_01934: phosphatase 2A regulatory subunit
* PTSG_08910: elongation factor-1alpha [K14416]
* PTSG_11088: uncharacterized protein [K06965]
* PTSG_04833: uncharacterized protein
